L-histidine biosynthesis in Nocardioides panaciterrulae

Class: Amino-acid biosynthesis. Proteins placed by automatic annotation (unreviewed entries).

Sub-pathway: L-histidine from 5-phospho-alpha-D-ribose 1-diphosphate
Step 1 of 9: ATP phosphoribosyltransferase (EC 2.4.2.17). Genes: hisG (BJZ21_002116, A0A7Y9E6B7)
  1-(5-phospho-beta-D-ribosyl)-ATP + diphosphate = 5-phospho-alpha-D-ribose 1-diphosphate + ATP [RHEA:18473]
Step 2 of 9: phosphoribosyl-ATP diphosphatase (EC 3.6.1.31). Genes: hisE (BJZ21_002117, A0A7Y9E6A7)
  1-(5-phospho-beta-D-ribosyl)-ATP + H2O = 1-(5-phospho-beta-D-ribosyl)-5'-AMP + diphosphate + H(+) [RHEA:22828]
Step 3 of 9: phosphoribosyl-AMP cyclohydrolase (EC 3.5.4.19); phosphoribosyl-ATP diphosphatase (EC 3.6.1.31). Genes: hisI (BJZ21_001593, A0A7Y9E5W0)
  1-(5-phospho-beta-D-ribosyl)-5'-AMP + H2O = 1-(5-phospho-beta-D-ribosyl)-5-[(5-phospho-beta-D-ribosylamino)methylideneamino]imidazole-4-carboxamide [RHEA:20049]
  1-(5-phospho-beta-D-ribosyl)-ATP + H2O = 1-(5-phospho-beta-D-ribosyl)-5'-AMP + diphosphate + H(+) [RHEA:22828]
Step 4 of 9: 1-(5-phosphoribosyl)-5-[(5-phosphoribosylamino)methylideneamino]imidazole-4-carboxamide isomerase (EC 5.3.1.16). Genes: hisA (BJZ21_001584, A0A7Y9E590)
  1-(5-phospho-beta-D-ribosyl)-5-[(5-phospho-beta-D-ribosylamino)methylideneamino]imidazole-4-carboxamide = 5-[(5-phospho-1-deoxy-D-ribulos-1-ylimino)methylamino]-1-(5-phospho-beta-D-ribosyl)imidazole-4-carboxamide [RHEA:15469]
Step 5 of 9: imidazole glycerol-phosphate synthase (EC 4.3.2.10). Genes: hisF (BJZ21_001585, A0A7Y9E5S3)
  5-[(5-phospho-1-deoxy-D-ribulos-1-ylimino)methylamino]-1-(5-phospho-beta-D-ribosyl)imidazole-4-carboxamide + L-glutamine = D-erythro-1-(imidazol-4-yl)glycerol 3-phosphate + 5-amino-1-(5-phospho-beta-D-ribosyl)imidazole-4-carboxamide + L-glutamate + H(+) [RHEA:24793]
Step 5 of 9: imidazole glycerol-phosphate synthase (EC 4.3.2.10); glutaminase (EC 3.5.1.2). Genes: BJZ21_001582 (A0A7Y9JBR2)
  5-[(5-phospho-1-deoxy-D-ribulos-1-ylimino)methylamino]-1-(5-phospho-beta-D-ribosyl)imidazole-4-carboxamide + L-glutamine = D-erythro-1-(imidazol-4-yl)glycerol 3-phosphate + 5-amino-1-(5-phospho-beta-D-ribosyl)imidazole-4-carboxamide + L-glutamate + H(+) [RHEA:24793]
  L-glutamine + H2O = L-glutamate + NH4(+) [RHEA:15889]
Step 6 of 9: imidazoleglycerol-phosphate dehydratase (EC 4.2.1.19). Genes: hisB (BJZ21_001581, A0A7Y9JAL9)
  D-erythro-1-(imidazol-4-yl)glycerol 3-phosphate = 3-(imidazol-4-yl)-2-oxopropyl phosphate + H2O [RHEA:11040]
Step 7 of 9: histidinol-phosphate transaminase (EC 2.6.1.9). Genes: hisC (BJZ21_001580, A0A7Y9JAB1)
  L-histidinol phosphate + 2-oxoglutarate = 3-(imidazol-4-yl)-2-oxopropyl phosphate + L-glutamate [RHEA:23744]
Step 8 of 9: histidinol-phosphatase (EC 3.1.3.15). Genes: BJZ21_001282 (A0A7Y9JBH1)
  L-histidinol phosphate + H2O = L-histidinol + phosphate [RHEA:14465]
Step 9 of 9: histidinol dehydrogenase (EC 1.1.1.23). Genes: hisD (BJZ21_001579, A0A7Y9JAU4)
  L-histidinol + 2 NAD(+) + H2O = L-histidine + 2 NADH + 3 H(+) [RHEA:20641]

Not placed at a step:
Other members. Genes: BJZ21_003324 (A0A7Y9E8M4)
